One subsystem of AGORA2 Megasphaera micronuciformis F0359, a genome-scale metabolic model of Megasphaera micronuciformis F0359, version 2.01: 7 reactions and 8 genes.
Reactions are grouped by the subsystem they have in other AGORA2 strains.

- 3-Dehydroquinate => 3-Dehydroshikimate + H2O in the cytoplasm. 3-dehydroquinate dehydratase, irreversible (EC 4.2.1.10), encoded by HMPREF9429_RS00140.
- 3-Dehydroshikimate + H+ + NADPH <=> NADP+ + Shikimate in the cytoplasm. shikimate dehydrogenase (EC 1.1.1.25), encoded by HMPREF9429_RS00150.
- ATP + Shikimate => ADP + H+ + Shikimate 5-phosphate in the cytoplasm. shikimate kinase (EC 2.7.1.71), encoded by HMPREF9429_RS07265 or HMPREF9429_RS00125.
- Phosphoenolpyruvate + Shikimate 5-phosphate <=> 5-O-(1-Carboxyvinyl)-3-phosphoshikimate + phosphate in the cytoplasm. 3-phosphoshikimate 1-carboxyvinyltransferase (EC 2.5.1.19), encoded by HMPREF9429_RS00110.
- 5-O-(1-Carboxyvinyl)-3-phosphoshikimate => chorismate + phosphate in the cytoplasm. chorismate synthase (EC 4.2.3.5), encoded by HMPREF9429_RS00115.
- L-Arogenate + Oxaloacetate <=> L-aspartate + Prephenate in the cytoplasm. L-arogenate:2-oxoglutarate aminotransferase (EC 2.6.1.57), encoded by HMPREF9429_RS03420 or HMPREF9429_RS02890.
- 2-Oxoglutarate + L-phenylalanine <=> L-glutamate + keto-phenylpyruvate in the cytoplasm. Phenylalanine Transaminase (EC 2.6.1.1, 2.6.1.42, 2.6.1.5, 2.6.1.57, 2.6.1.58, 2.6.1.9), encoded by HMPREF9429_RS02890 or HMPREF9429_RS03420.

Genes: HMPREF9429_RS00115, HMPREF9429_RS00140, HMPREF9429_RS03420, HMPREF9429_RS02890, HMPREF9429_RS00110, HMPREF9429_RS00150, HMPREF9429_RS07265, HMPREF9429_RS00125

Subsystem: Phenylalanine metabolism